# Protein modification > phosphorylation > TKL protein kinase superfamily > LRR-X protein kinase families > protein kinase (LRR-Xc)

Organism: Fragaria vesca
Source: MapMan bin assignment (PLAZA 5.0)

Genes assigned to this bin (2):
- FvH4_2g12120
- FvH4_6g23640

Identifier: 18.4.1.10.3
Parent bin: Protein modification > phosphorylation > TKL protein kinase superfamily > LRR-X protein kinase families
